Organism: Chlamydomonas reinhardtii
Source: MapMan bin assignment (MapMan 3, JGI v5.5)

Abiotic (8):
CHLRE_02g080700v5, CHLRE_16g677000v5, CHLRE_09g412880v5, CHLRE_02g080600v5, CHLRE_12g535700v5, CHLRE_10g439900v5, CHLRE_06g250100v5, CHLRE_09g393200v5

MapMan bin: protein > folding > chaperones and co-chaperones > HSP70s;stress
Parent bin: protein > folding > chaperones and co-chaperones
Child terms with annotated genes: protein > folding > chaperones and co-chaperones > HSP70s;stress > abiotic (8)
